Organism: Pseudomonas silesiensis. Proteins placed by automatic annotation (unreviewed entries).

Other members. Genes: PMA3_24030 (A0A191YYU1)

Pathway: isopentenyl diphosphate biosynthesis via mevalonate pathway (isoprenoid biosynthesis) in Pseudomonas silesiensis.
